Organism: Labedaea rhizosphaerae. Proteins placed by automatic annotation (unreviewed entries).

Sub-pathway: 1,4-dihydroxy-2-naphthoate from chorismate
Step 2 of 7: 2-succinyl-5-enolpyruvyl-6-hydroxy-3-cyclohexene-1-carboxylic-acid synthase (EC 2.2.1.9). Genes: menD (EV186_1011608, A0A4R6SNQ3)
  isochorismate + 2-oxoglutarate + H(+) = 5-enolpyruvoyl-6-hydroxy-2-succinyl-cyclohex-3-ene-1-carboxylate + CO2 [RHEA:25593]
Step 4 of 7: o-succinylbenzoate synthase (EC 4.2.1.113). Genes: menC (EV186_101787, A0A4R6SL66)
  (1R,6R)-6-hydroxy-2-succinyl-cyclohexa-2,4-diene-1-carboxylate = 2-succinylbenzoate + H2O [RHEA:10196]
Step 6 of 7: 1,4-dihydroxy-2-naphthoyl-CoA synthase (EC 4.1.3.36). Genes: menB (EV186_108110, A0A4R6RXV2), menB (EV186_108105, A0A4R6RZZ8), menB (EV186_1011607, A0A4R6SQS4)
  2-succinylbenzoyl-CoA + H(+) = 1,4-dihydroxy-2-naphthoyl-CoA + H2O [RHEA:26562]

Pathway: 1,4-dihydroxy-2-naphthoate biosynthesis (quinol/quinone metabolism) in Labedaea rhizosphaerae.
